# Pantothenate and CoA biosynthesis - Antrostomus carolinensis (chuck-will's-widow)
KEGG pathway acar00770
Organism: Antrostomus carolinensis (chuck-will's-widow) (Eukaryotes > Animals > Birds > other Neoaves)
Projected from a reference pathway through KEGG orthologs, so not all of it need apply to this organism.
Only part of this genome's gene assignments is listed here.
Class: Metabolism > Metabolism of cofactors and vitamins

## Pyrimidine degradation, uracil => beta-alanine, thymine => 3-aminoisobutanoate (module M00046, complete in this genome)
(1) Uracil <=> 5,6-Dihydrouracil. 5,6-Dihydrouracil + NADP+ <=> Uracil + NADPH + H+ (R00978, EC 1.3.1.2). Catalysed by dihydropyrimidine dehydrogenase (NADP+): DPYD (104520410).
(2) 5,6-Dihydrouracil => 3-Ureidopropionate. 5,6-Dihydrouracil + H2O <=> 3-Ureidopropionate (R02269, EC 3.5.2.2). Catalysed by dihydropyrimidinase: DPYS (104528459).
(3) 3-Ureidopropionate => beta-Alanine. 3-Ureidopropionate + H2O <=> beta-Alanine + CO2 + Ammonia (R00905, EC 3.5.1.6). Catalysed by beta-ureidopropionase: UPB1 (104518579).
(4) New starting compound: Thymine => (R)-5,6-Dihydrothymine. (R)-5,6-Dihydrothymine + NADP+ <=> Thymine + NADPH + H+ (R01415, EC 1.3.1.2). Catalysed by dihydropyrimidine dehydrogenase (NADP+): DPYD.
(5) (R)-5,6-Dihydrothymine => (R)-3-Ureidoisobutyrate. (R)-5,6-Dihydrothymine + H2O <=> (R)-3-Ureidoisobutyrate (R03055, EC 3.5.2.2). Catalysed by dihydropyrimidinase: DPYS.
(6) (R)-3-Ureidoisobutyrate => (R)-3-Amino-2-methylpropanoate. (R)-3-Ureidoisobutyrate + H2O <=> (R)-3-Amino-2-methylpropanoate + CO2 + Ammonia (R04666, EC 3.5.1.6). Catalysed by beta-ureidopropionase: UPB1.

## Further reactions
(R)-4'-Phosphopantothenoyl-L-cysteine => Pantetheine 4'-phosphate. (R)-4'-Phosphopantothenoyl-L-cysteine <=> Pantetheine 4'-phosphate + CO2 (R03269, EC 4.1.1.36). Catalysed by phosphopantothenoylcysteine decarboxylase: PPCDC (104518201).
L-Valine <=> 3-Methyl-2-oxobutanoic acid. L-Valine + 2-Oxoglutarate <=> 3-Methyl-2-oxobutanoic acid + L-Glutamate (R01214, EC 2.6.1.42). Catalysed by branched-chain amino acid aminotransferase: 104519399.
L-Aspartate => beta-Alanine. L-Aspartate <=> beta-Alanine + CO2 (R00489, EC 4.1.1.11). Catalysed by sulfinoalanine decarboxylase / aspartate 1-decarboxylase: GADL1 (104528636).
Pantothenate => D-4'-Phosphopantothenate. ATP + Pantothenate <=> ADP + D-4'-Phosphopantothenate (R03018, EC 2.7.1.33). Catalysed by type II pantothenate kinase: PANK3 (104521003), 104523126, PANK1 (104528621).
3-Aminopropanal => beta-Alanine. 3-Aminopropanal + NAD+ + H2O <=> beta-Alanine + NADH + H+ (R00904, EC 1.2.1.3). Catalysed by aldehyde dehydrogenase (NAD+): ALDH2 (104521717), ALDH3A2 (104522050).
Pantetheine 4'-phosphate <=> Dephospho-CoA. Dephospho-CoA + H2O <=> Pantetheine 4'-phosphate + AMP (R03036, EC 3.6.1.9). Catalysed by ectonucleotide pyrophosphatase/phosphodiesterase family member 1/3: ENPP1 (104524311), ENPP3 (104526033).
CoA + Apo-[acyl-carrier protein] => Acyl-carrier protein + Adenosine 3',5'-bisphosphate. CoA + Apo-[acyl-carrier protein] <=> Adenosine 3',5'-bisphosphate + Acyl-carrier protein (R01625, EC 2.7.8.-). Catalysed by 4'-phosphopantetheinyl transferase: AASDHPPT (104529130).
Pantetheine => Pantetheine 4'-phosphate. ATP + Pantetheine <=> ADP + Pantetheine 4'-phosphate (R02971, EC 2.7.1.33). Catalysed by type II pantothenate kinase: PANK3, 104523126, PANK1.
N-((R)-Pantothenoyl)-L-cysteine => (R)-4'-Phosphopantothenoyl-L-cysteine. ATP + N-((R)-Pantothenoyl)-L-cysteine <=> ADP + (R)-4'-Phosphopantothenoyl-L-cysteine (R04391, EC 2.7.1.33). Catalysed by type II pantothenate kinase: PANK3, 104523126, PANK1.

## Modules complete in this genome
Pyrimidine degradation, uracil => beta-alanine, thymine => 3-aminoisobutanoate (M00046)
